F511_23718 targets
Dorcoceras hygrometricum, PlantRegMap

Method: promoter scan with the factor's binding motif, no further support

Genes with the motif in their promoter (283):
F511_33931, F511_16127, F511_40214, F511_03225, F511_02246, F511_20101, F511_07631, F511_09856, F511_15365, F511_10750, F511_01917, F511_10987, F511_43733, F511_28222, F511_03996, F511_36980, F511_34861, F511_28537, F511_20846, F511_25935, F511_07687, F511_34250, F511_25604, F511_15597, F511_32496,
F511_07840, F511_30006, F511_38194, F511_02281, F511_11134, F511_29177, F511_09863, F511_35837, F511_34314, F511_27438, F511_26725, F511_07221, F511_23095, F511_43630, F511_18152, F511_08965, F511_18827, F511_32018, F511_07963, F511_01032, F511_27825, F511_03951, F511_42267, F511_03843, F511_37538,
F511_05866, F511_06358, F511_40265, F511_42086, F511_07956, F511_00027, F511_22859, F511_28097, F511_22590, F511_06163, F511_26254, F511_39633, F511_41151, F511_07237, F511_02797, F511_02607, F511_19432, F511_40016, F511_00952, F511_12613, F511_18020, F511_41857, F511_11353, F511_39313, F511_21590,
F511_00403, F511_02984, F511_03638, F511_00743, F511_23267, F511_03631, F511_23964, F511_35652, F511_13055, F511_29105, F511_31879, F511_42911, F511_22904, F511_23676, F511_08241, F511_31938, F511_23885, F511_01306, F511_05247, F511_01150, F511_24668, F511_21901, F511_10065, F511_04948, F511_18211,
F511_17432, F511_35706, F511_42806, F511_41935, F511_33712, F511_30843, F511_21615, F511_26921, F511_39101, F511_07066, F511_09870, F511_36996, F511_40129, F511_40209, F511_07334, F511_26657, F511_35760, F511_26511, F511_17247, F511_32517, F511_37106, F511_46870, F511_15074, F511_14736, F511_39321,
F511_39306, F511_10754, F511_16792, F511_03322, F511_44039, F511_26563, F511_25948, F511_13705, F511_23576, F511_00519, F511_02818, F511_40918, F511_45897, F511_14121, F511_10603, F511_04635, F511_32422, F511_26766, F511_15367, F511_38777, F511_11463, F511_17130, F511_34074, F511_45233, F511_14721,
F511_17551, F511_14356, F511_25667, F511_36904, F511_10288, F511_04986, F511_16388, F511_24393, F511_11604, F511_08234, F511_38961, F511_12779, F511_40554, F511_40953, F511_18911, F511_10858, F511_45473, F511_43063, F511_41003, F511_24160, F511_18290, F511_15990, F511_24470, F511_29982, F511_13278,
F511_01263, F511_11066, F511_09675, F511_23387, F511_33522, F511_33352, F511_18694, F511_23988, F511_02309, F511_14183, F511_05546, F511_12113, F511_02546, F511_34135, F511_33753, F511_28234, F511_18180, F511_00486, F511_31921, F511_18497, F511_42814, F511_28174, F511_24432, F511_03059, F511_31125,
F511_26496, F511_42662, F511_11821, F511_24036, F511_00494, F511_28654, F511_05392, F511_00744, F511_28377, F511_32402, F511_12448, F511_17532, F511_21719, F511_23321, F511_27461, F511_02723, F511_36905, F511_03027, F511_00710, F511_31462, F511_12623, F511_17964, F511_14294, F511_32727, F511_06954,
F511_08445, F511_04624, F511_12058, F511_35667, F511_11422, F511_07560, F511_42737, F511_13632, F511_18849, F511_13995, F511_19697, F511_43024, F511_07379, F511_16589, F511_15766, F511_08691, F511_22217, F511_05401, F511_18543, F511_42974, F511_34025, F511_01369, F511_41767, F511_14004, F511_10409,
F511_33699, F511_34533, F511_08806, F511_44347, F511_07817, F511_06526, F511_00331, F511_15514, F511_17885, F511_00229, F511_26502, F511_37672, F511_34698, F511_19634, F511_10597, F511_12717, F511_22829, F511_24365, F511_30865, F511_31720, F511_05992, F511_46627, F511_14727, F511_26592, F511_40252,
F511_31768, F511_33632, F511_10346, F511_00667, F511_10311, F511_42944, F511_18941, F511_19593
